Phenylalanine metabolism in Brucella suis biovar 1 (strain 1330)
Subsystem of Path2Models BMID000000140790, a genome-scale metabolic model of Brucella suis biovar 1 (strain 1330). It holds 13 reactions and 16 genes.
The model assigns no subsystems; reactions are grouped by the KEGG pathway of their KEGG reaction, so a group may be only a fragment of its pathway. Arrows are two-way because the pipeline did not curate directions.

1. L-Phenylalanine:2-oxoglutarate aminotransferase, EC 2.6.1.1, 2.6.1.24, 2.6.1.42, 2.6.1.5, 2.6.1.57, 2.6.1.58, 2.6.1.60, 2.6.1.7, 2.6.1.9
   2-oxoglutarate + L-phenylalanine <-> keto-phenylpyruvate + L-glutamate  (intracellular)
   Genes: BR_RS02935 [BR0635] or hisC [BR1987] or BR_RS06905 [BR1495]

2. D-Phenylalanine:2-oxoglutarate aminotransferase, EC 2.6.1.21
   2-oxoglutarate + D-phenylalanine zwitterion <-> keto-phenylpyruvate + D-glutamate  (intracellular)
   Genes: BR_RS14415 [BRA0934]

3. D-phenylalanine:acceptor oxidoreductase (deaminating), EC 1.4.99.1
   H2O + D-phenylalanine zwitterion + an oxidized electron acceptor <-> NH4(+) + keto-phenylpyruvate + AH2  (intracellular)
   Genes: BR_RS12990 [BRA0630] or BR_RS14365 [BRA0924]

4. 2-phenylacetamide amidohydrolase, EC 3.5.1.4
   H(+) + H2O + 2-phenylacetamide <-> H(+) + NH4(+) + phenylacetate  (intracellular)
   Genes: BR_RS10525 [BRA0099] or BR_RS15215 [BRA1103]

5. L-phenylalanine:NAD+ oxidoreductase (deaminating), EC 1.4.1.20, 1.4.1.9
   H2O + NAD(+) + L-phenylalanine <-> H(+) + NADH(2-) + NH4(+) + keto-phenylpyruvate  (intracellular)
   Genes: BR_RS02935 [BR0635] or BR_RS06905 [BR1495] or hisC [BR1987]

6. trans-cinnamate,NADH:oxygen oxidoreductase (2,3-hydroxylating), EC 1.14.12.19
   H(+) + NADH(2-) + dioxygen + (2E)-3-phenylprop-2-enoate <-> (2E)-3-(cis-5,6-dihydroxycyclohexa-1,3-dien-1-yl)prop-2-enoate + NAD(+)  (intracellular)
   Genes: BR_RS13445 [BRA0729]

7. 3-phenylpropanoate,NADH:oxygen oxidoreductase (2,3-hydroxylating), EC 1.14.12.19
   H(+) + NADH(2-) + 3-phenylpropionate + dioxygen <-> 3-(cis-5,6-dihydroxycyclohexa-1,3-dienyl)propanoate + NAD(+)  (intracellular)
   Genes: BR_RS13445 [BRA0729]

8. (S)-3-hydroxyacyl-CoA:NAD+ oxidoreductase, EC 1.1.1.157, 1.1.1.35
   H(+) + NADH(2-) + 3-oxoadipyl-CoA(5-) <-> 3-hydroxyadipyl-CoA + NAD(+)  (intracellular)
   Genes: BR_RS09060 [BR1969] or BR_RS11090 [BRA0223] or BR_RS15130 [BRA1086] or BR_RS13750 [BRA0793]

9. (3S)-3-hydroxyacyl-CoA hydro-lyase, EC 4.2.1.17
   H2O + 2,3-didehydroadipoyl-CoA <-> 3-hydroxyadipyl-CoA  (intracellular)
   Genes: BR_RS10060 [BR2184] or BR_RS13750 [BRA0793]

10. L-Phenylalanine:oxygen oxidoreductase (deaminating), EC 1.4.3.2
   H2O + dioxygen + L-phenylalanine <-> NH4(+) + keto-phenylpyruvate + hydrogen peroxide  (intracellular)
   Genes: BR_RS02935 [BR0635] or BR_RS06905 [BR1495] or hisC [BR1987]

11. L-phenylalanine:pyruvate aminotransferase, EC 2.6.1.58
   pyruvate + L-phenylalanine <-> keto-phenylpyruvate + L-alanine zwitterion  (intracellular)
   Genes: BR_RS02935 [BR0635] or BR_RS06905 [BR1495] or hisC [BR1987]

12. N-Benzoylglycine amidohydrolase, EC 3.5.1.32
   benzoate + glycine <-> N-benzoylglycine + H2O  (intracellular)
   Genes: BR_RS09370 [BR2037]

13. Succinyl-CoA:acetyl-CoA C-acyltransferase, EC 2.3.1.-, 2.3.1.16, 2.3.1.174
   CoA + 3-oxoadipyl-CoA(5-) <-> acetyl-CoA(4-) + succinyl-CoA(5-)  (intracellular)
   Genes: pcaF [BRA0636]